One subsystem of AGORA2 Parvibacter caecicola DSM 22242, a genome-scale metabolic model of Parvibacter caecicola DSM 22242, version 2.01: 21 reactions and 10 genes.
Reactions are grouped by the subsystem they have in other AGORA2 strains.

1. (R)-2,3-Dihydroxy-3-methylpentanoate:NADP+ oxidoreductase, EC 1.1.1.86
   (R)-2,3-Dihydroxy-3-methylpentanoate + Nicotinamide adenine dinucleotide phosphate <-> (R)-3-Hydroxy-3-methyl-2-oxopentanoate + proton + Nicotinamide adenine dinucleotide phosphate - reduced  (cytoplasm)
   Genes: Parvibacter_caecicola_DSM_22242__.RAST.CDS.288

2. (S)-2-Aceto-2-hydroxybutanoate isomerase, EC 1.1.1.86, 5.4.99.3
   (S)-2-Aceto-2-hydroxybutanoate <-> (R)-3-Hydroxy-3-methyl-2-oxopentanoate  (cytoplasm)
   Genes: Parvibacter_caecicola_DSM_22242__.RAST.CDS.288

3. acyl-CoA dehydrogenase (Isobutiryl-CoA), EC 1.3.8.1
   2 isobutyryl-CoA(4-) + O2 -> 2 2-Methylprop-2-enoyl-CoA + 2 Water  (cytoplasm)
   Genes: Parvibacter_caecicola_DSM_22242__.RAST.CDS.507

4. dihydroxy-acid dehydratase (2,3-dihydroxy-3-methylbutanoate), EC 4.2.1.9
   (R)-2,3-Dihydroxy-3-methylbutanoate -> 3-methyl-2-oxobutanoate + Water  (cytoplasm)
   Genes: Parvibacter_caecicola_DSM_22242__.RAST.CDS.291

5. 3-methyl-2-oxobutanoate synthase, EC 2.3.3.13, 4.1.3.12
   3-Carboxy-3-hydroxy-4-methylpentanoate + Coenzyme A + proton <-> 3-methyl-2-oxobutanoate + Acetyl-CoA + Water  (cytoplasm)
   Genes: Parvibacter_caecicola_DSM_22242__.RAST.CDS.137

6. Dihydroxy-acid dehydratase (2,3-dihydroxy-3-methylpentanoate), EC 4.2.1.9
   (R)-2,3-Dihydroxy-3-methylpentanoate -> 3-methyl-2-oxopentanoate + Water  (cytoplasm)
   Genes: Parvibacter_caecicola_DSM_22242__.RAST.CDS.291

7. Isoleucine Transaminase, EC 2.6.1.42
   2-Oxoglutarate + L-isoleucine <-> 3-methyl-2-oxopentanoate + L-glutamate  (cytoplasm)

8. 2-oxoisovalerate dehydrogenase (acylating; 3-methyl-2-oxopentanoate), EC 1.2.1.25
   3-methyl-2-oxopentanoate + Coenzyme A + Nicotinamide adenine dinucleotide -> 2-methylbutanoyl-CoA(4-) + Carbon dioxide + Nicotinamide adenine dinucleotide - reduced  (cytoplasm)

9. (S)-2-methylbutanoyl-CoA:oxygen 2,3-oxidoreductase, EC 1.3.8.1
   2 2-methylbutanoyl-CoA(4-) + O2 -> 2 2-methylcrotonoyl-CoA(4-) + 2 Water  (cytoplasm)
   Genes: Parvibacter_caecicola_DSM_22242__.RAST.CDS.507

10. 3 hydroxyisobutyrate dehydrogenase, EC 1.1.1.31
   3-hydroxy-2-methylpropanoate + Nicotinamide adenine dinucleotide -> 2-methyl-3-oxopropanoate + proton + Nicotinamide adenine dinucleotide - reduced  (cytoplasm)
   Genes: Parvibacter_caecicola_DSM_22242__.RAST.CDS.1449

11. 3-isopropylmalate dehydrogenase (EC 1.1.1.85)
   3-Carboxy-2-hydroxy-4-methylpentanoate + Nicotinamide adenine dinucleotide <-> 3-Carboxy-4-methyl-2-oxopentanoate + proton + Nicotinamide adenine dinucleotide - reduced  (cytoplasm)
   Genes: Parvibacter_caecicola_DSM_22242__.RAST.CDS.498

12. 3-isopropylmalate dehydratase, EC 4.2.1.33
   3-Carboxy-2-hydroxy-4-methylpentanoate <-> 2-Isopropylmaleate + Water  (cytoplasm)
   Genes: Parvibacter_caecicola_DSM_22242__.RAST.CDS.499 or Parvibacter_caecicola_DSM_22242__.RAST.CDS.500 or (Parvibacter_caecicola_DSM_22242__.RAST.CDS.499 and Parvibacter_caecicola_DSM_22242__.RAST.CDS.500)

13. 2-isopropylmalate hydratase, EC 4.2.1.33
   2-Isopropylmaleate + Water <-> 3-Carboxy-3-hydroxy-4-methylpentanoate  (cytoplasm)
   Genes: Parvibacter_caecicola_DSM_22242__.RAST.CDS.499 or Parvibacter_caecicola_DSM_22242__.RAST.CDS.500 or (Parvibacter_caecicola_DSM_22242__.RAST.CDS.499 and Parvibacter_caecicola_DSM_22242__.RAST.CDS.500)

14. ketol-acid reductoisomerase (2,3-dihydroxy-3-methylbutanoate), EC 1.1.1.86
   (R)-2,3-Dihydroxy-3-methylbutanoate + Nicotinamide adenine dinucleotide phosphate <-> (S)-2-Acetolactate + proton + Nicotinamide adenine dinucleotide phosphate - reduced  (cytoplasm)
   Genes: Parvibacter_caecicola_DSM_22242__.RAST.CDS.288

15. 2-Acetolactate pyruvate-lyase (carboxylating), EC 2.2.1.6
   (S)-2-Acetolactate + Thiamine diphosphate <-> Hydroxy ethyl Thiamin diphosphate + Pyruvate  (cytoplasm)
   Genes: Parvibacter_caecicola_DSM_22242__.RAST.CDS.289 and Parvibacter_caecicola_DSM_22242__.RAST.CDS.290

16. (S)-2-Aceto-2-hydroxybutanoate pyruvate-lyase (carboxylating), EC 2.2.1.6
   2-Oxobutanoate + Hydroxy ethyl Thiamin diphosphate <-> (S)-2-Aceto-2-hydroxybutanoate + Thiamine diphosphate  (cytoplasm)
   Genes: Parvibacter_caecicola_DSM_22242__.RAST.CDS.289 and Parvibacter_caecicola_DSM_22242__.RAST.CDS.290

17. pyruvatethiamin diphosphate acetaldehydetransferase, EC 2.2.1.6
   proton + Pyruvate + Thiamine diphosphate -> Carbon dioxide + Hydroxy ethyl Thiamin diphosphate  (cytoplasm)
   Genes: Parvibacter_caecicola_DSM_22242__.RAST.CDS.290 and Parvibacter_caecicola_DSM_22242__.RAST.CDS.289

18. (S)-2-Acetolactate isomerase, EC 5.4.99.3, 1.1.1.86
   (S)-2-Acetolactate <-> 2-Oxo-3-hydroxyisovalerate  (cytoplasm)
   Genes: Parvibacter_caecicola_DSM_22242__.RAST.CDS.288

19. ketol-acid reductoisomerase (2,3-dihydroxy-3-methylbutanoate), EC 1.1.1.86
   (R)-2,3-Dihydroxy-3-methylbutanoate + Nicotinamide adenine dinucleotide phosphate <-> 2-Oxo-3-hydroxyisovalerate + proton + Nicotinamide adenine dinucleotide phosphate - reduced  (cytoplasm)
   Genes: Parvibacter_caecicola_DSM_22242__.RAST.CDS.288

20. L-leucine:NAD+ oxidoreductase(deaminating), EC 1.4.1.9
   Water + L-leucine + Nicotinamide adenine dinucleotide <-> 4-methyl-2-oxopentanoate + proton + Nicotinamide adenine dinucleotide - reduced + Ammonium  (cytoplasm)

21. 2-oxoisovalerate dehydrogenase (acylating; 4-methyl-2-oxopentaoate), EC 1.2.1.25
   4-methyl-2-oxopentanoate + Coenzyme A + Nicotinamide adenine dinucleotide <-> Carbon dioxide + Isovaleryl-CoA + Nicotinamide adenine dinucleotide - reduced  (cytoplasm)

Subsystem: Valine, leucine, and isoleucine metabolism